D-glucarate degradation in Clavibacter zhangzhiyongii

Class: Carbohydrate acid metabolism. Proteins placed by automatic annotation (unreviewed entries).

Sub-pathway: 2,5-dioxopentanoate from D-glucarate
Step 2 of 2: 5-dehydro-4-deoxyglucarate dehydratase (EC 4.2.1.41). Genes: H9X71_12035 (A0A7L7Z0S1)
  5-dehydro-4-deoxy-D-glucarate + H(+) = 2,5-dioxopentanoate + CO2 + H2O [RHEA:24608]
